Organism: Homo sapiens
Evidence: text mining, prediction, high-throughput screens or automatic expansion of pathway diagrams; not curated as such by hand

Text-mined or predicted regulation:
E2F4 (Transcription factor E2F4) regulates transcription of [this gene product] [HTRIdb, PAZAR, DoRothEA confidence D; PMID 17531812]
Transcription factors without a cited paper, each regulates transcription of [this gene product]: ETS1, FOS, FOXA1, GATA2, GATA3, MITF, STAT1, TFAP2C [PAZAR, DoRothEA confidence D]; KMT2B, SREBF1 [ReMap, DoRothEA confidence D]; USF1 [ENCODE-proximal]

Target: WASHC4
Identifier: Q2M389
Protein name: WASH complex subunit 4